One subsystem of EMBL GEMs Actinomyces vulturis VUL7, a genome-scale metabolic model of Actinomyces vulturis VUL7: 15 reactions and 8 genes.
The model file names no subsystems; reactions are grouped by the subsystem or pathway that their identifiers have in BiGG, VMH, KEGG or MetaCyc, so a group may be only a fragment of its pathway.

1. Acetolactate synthase, EC 2.2.1.6
   H+ + 2 Pyruvate => (S)-2-Acetolactate + CO2  (cytosol)
   Genes: WP_067783240.1 and WP_067783242.1

2. Ketol-acid reductoisomerase (2,3-dihydroxy-3-methylbutanoate), EC 1.1.1.86
   (R)-2,3-Dihydroxy-3-methylbutanoate + NADP+ <=> (S)-2-Acetolactate + H+ + NADPH  (cytosol)
   Genes: WP_083090447.1

3. Dihydroxy-acid dehydratase (2,3-dihydroxy-3-methylbutanoate), EC 4.2.1.9
   (R)-2,3-Dihydroxy-3-methylbutanoate => 3-Methyl-2-oxobutanoate + H2O  (cytosol)
   Genes: WP_067782348.1

4. 2-isopropylmalate synthase, EC 2.3.3.13
   3-Methyl-2-oxobutanoate + Acetyl-CoA + H2O => 3-Carboxy-3-hydroxy-4-methylpentanoate + CoA + H+  (cytosol)
   Genes: WP_089024731.1

5. 2-isopropylmalate hydratase, EC 4.2.1.33
   2-Isopropylmaleate + H2O <=> 3-Carboxy-3-hydroxy-4-methylpentanoate  (cytosol)

6. Valine transaminase, EC 2.6.1.6
   2-Oxoglutarate + L-Valine <=> 3-Methyl-2-oxobutanoate + L-Glutamate  (cytosol)
   Genes: WP_067783234.1

7. Isoleucine transaminase, EC 2.6.1.42
   2-Oxoglutarate + L-Isoleucine <=> (S)-3-Methyl-2-oxopentanoate + L-Glutamate  (cytosol)
   Genes: WP_067783234.1

8. Leucine transaminase, EC 2.6.1.67
   2-Oxoglutarate + L-Leucine <=> 4-Methyl-2-oxopentanoate + L-Glutamate  (cytosol)
   Genes: WP_067783234.1

9. 3-isopropylmalate dehydrogenase, EC 1.1.1.85
   3-Carboxy-2-hydroxy-4-methylpentanoate + NAD+ => 3-Carboxy-4-methyl-2-oxopentanoate + H+ + NADH  (cytosol)

10. 2-Oxo-4-methyl-3-carboxypentanoate decarboxylation, EC 1.1.1.85
   3-Carboxy-4-methyl-2-oxopentanoate + H+ => 4-Methyl-2-oxopentanoate + CO2  (cytosol)
   Genes: none (spontaneous)

11. 3-isopropylmalate dehydratase, EC 4.2.1.33
   3-Carboxy-2-hydroxy-4-methylpentanoate <=> 2-Isopropylmaleate + H2O  (cytosol)

12. L-threonine deaminase, EC 4.3.1.19
   L-Threonine => 2-Oxobutanoate + Ammonium  (cytosol)
   Genes: WP_067782345.1 or WP_089024703.1

13. 2-aceto-2-hydroxybutanoate synthase, EC 2.2.1.6
   2-Oxobutanoate + H+ + Pyruvate => (S)-2-Aceto-2-hydroxybutanoate + CO2  (cytosol)

14. Ketol-acid reductoisomerase (2-Acetolactate), EC 1.1.1.86
   (S)-2-Aceto-2-hydroxybutanoate + H+ + NADPH <=> (R)-2,3-Dihydroxy-3-methylpentanoate + NADP+  (cytosol)
   Genes: WP_083090447.1

15. Dihydroxy-acid dehydratase (2,3-dihydroxy-3-methylpentanoate), EC 4.2.1.9
   (R)-2,3-Dihydroxy-3-methylpentanoate => (S)-3-Methyl-2-oxopentanoate + H2O  (cytosol)
   Genes: WP_067782348.1

Genes: WP_067783240.1, WP_067783242.1, WP_067782348.1, WP_067783234.1, WP_089024731.1, WP_083090447.1, WP_067782345.1, WP_089024703.1

Subsystem: Valine, leucine, and isoleucine metabolism